A KEGG organism pathway
Organism: Methyloceanibacter caenitepidi (Prokaryotes > Bacteria > Alphaproteobacteria > Methyloceanibacter)
Genes are placed on KEGG's reference pathway by orthology. The organism may not use every step.
Only part of this genome's gene assignments is listed here.

## Reactions
  Benzoyl phosphate => Benzoate. Benzoyl phosphate + H2O <=> Benzoate + Orthophosphate (R01421, EC 3.6.1.7). Catalysed by acylphosphatase: GL4_2262.
  Crotonoyl-CoA => (S)-3-Hydroxybutanoyl-CoA. (S)-3-Hydroxybutanoyl-CoA <=> Crotonoyl-CoA + H2O (R03026, EC 4.2.1.17). Catalysed by enoyl-CoA hydratase: GL4_0685.
  Benzamide => Benzoate. Benzamide + H2O <=> Benzoate + Ammonia (R05590, EC 3.5.1.4). Catalysed by amidase: GL4_0067.
  3-Hydroxy-5-oxohexanoate => 3-Hydroxy-5-oxohexanoyl-CoA. 3-Hydroxy-5-oxohexanoate + Acetyl-CoA <=> 3-Hydroxy-5-oxohexanoyl-CoA + Acetate (R07832, EC 2.8.3.8). Catalysed by acetate CoA/acetoacetate CoA-transferase alpha subunit: GL4_1314; acetate CoA/acetoacetate CoA-transferase beta subunit: GL4_1315.

Name of this pathway: Aminobenzoate degradation - Methyloceanibacter caenitepidi
KEGG pathway mcg00627
Class: Metabolism > Xenobiotics biodegradation and metabolism
